Nitrogen metabolism - Rickettsia sp. MEAM1 (Bemisia tabaci)
KEGG pathway ric00910
Organism: Rickettsia sp. MEAM1 (Bemisia tabaci) (Prokaryotes > Bacteria > Alphaproteobacteria > Rickettsia)
The steps and any description are KEGG's general ones. This genome's genes are matched to them by orthology.
Only part of this genome's gene assignments is listed here.
Class: Metabolism > Energy metabolism

The biological process of the nitrogen cycle is a complex interplay among different microorganisms catalyzing different reactions, where nitrogen is found in various oxidation states ranging from +5 in nitrate to -3 in ammonia. The core nitrogen cycle involves four reduction pathways and two oxidation pathways. Nitrogen fixation is the process of reducing atmospheric molecular nitrogen to ammonia, a biologically useful reduced form incorporated into amino acids and other vital compounds. The ability of fixing atmospheric nitrogen by the nitrogenase enzyme complex is present in restricted prokaryotes (diazotrophs). The other reduction pathways are assimilatory nitrate reduction and dissimilatory nitrate reduction both for conversion to ammonia, and denitrification. Denitrification is a respiration in which nitrate or nitrite is reduced as a terminal electron acceptor under low oxygen or anoxic conditions, producing gaseous nitrogen compounds (N2, NO and N2O) to the atmosphere. The two oxidation pathways are nitrification and anaerobic ammonium oxidation (anammox). Nitrification is the oxidation of ammonia (NH3) with oxygen into nitrite followed by the oxidation of nitrite into nitrate. The first step is performed by ammonia-oxidizing microorganisms (e.g., Nitrosomonas and Nitrosococcus) and the second step by nitrite-oxidizing microorganisms (e.g., Nitrobacter). Anammox is a biochemical process of oxidizing ammonium (NH4+) into dinitrogen gas (N2) using nitrite as an electron acceptor. It occurs in the anammoxosome, a membrane bound compartment inside the cytoplasm, of anammox bacteria (e.g., Planctomycetes).

## Reactions
Ammonia => L-Glutamine. ATP + L-Glutamate + Ammonia <=> ADP + Orthophosphate + L-Glutamine (R00253, EC 6.3.1.2). Catalysed by glutamine synthetase: BA173_05720.
L-Glutamate <=> Ammonia. L-Glutamate + NAD+ + H2O <=> 2-Oxoglutarate + Ammonia + NADH + H+ (R00243, EC 1.4.1.2). Catalysed by glutamate dehydrogenase: BA173_02900.
